Hyaluronan biosynthesis in Camelus ferus

Class: Glycan biosynthesis. Proteins placed by automatic annotation (unreviewed entries).

Member: hyaluronan synthase (EC 2.4.1.212). Genes: LOC116659727 (A0A8B8RZS2), LOC102518631 (A0A8B8S079)
  N-acetyl-beta-D-glucosaminyl-(1->4)-[hyaluronan](n) + UDP-alpha-D-glucuronate = [hyaluronan](n+1) + UDP + H(+) [RHEA:12528]
  [hyaluronan](n) + UDP-N-acetyl-alpha-D-glucosamine = N-acetyl-beta-D-glucosaminyl-(1->4)-[hyaluronan](n) + UDP + H(+) [RHEA:20465]
